Dimethylallyl diphosphate biosynthesis in Branchiostoma belcheri

Class: Isoprenoid biosynthesis. Proteins placed by automatic annotation (unreviewed entries).

Sub-pathway: dimethylallyl diphosphate from isopentenyl diphosphate
Step 1 of 1: isopentenyl-diphosphate Delta-isomerase (EC 5.3.3.2). Genes: LOC109488309 (A0A6P5AYF1)
  isopentenyl diphosphate = dimethylallyl diphosphate [RHEA:23284]
